Organism: Beta vulgaris
Source: MapMan bin assignment (PLAZA 5.0)

Subgroup 1 (9):
EL10Ac1g00822, EL10Ac7g16322, EL10Ac3g05338, EL10Ac1g01224, EL10Ac3g06798, EL10Ac7g16818, EL10Ac9g22397, EL10Ac3g06869, EL10Ac4g07558

Decapping complex (6):
EL10Ac2g03301, EL10Ac3g05827, EL10Ac4g07507, EL10Ac6g14519, EL10Ac7g16330, EL10Ac7g16849

Exoribonuclease (1):
EL10Ac4g09193

XRN4-exoribonuclease cofactor (1):
EL10Ac9g22356

Factor (2):
EL10Ac7g17243 EL10Ac1g00207

Helicase (2):
EL10Ac5g12772, EL10Ac1g00538

Exoribonuclease (1):
EL10Ac1g00012

MapMan bin: RNA processing > RNA surveillance > mRNA deadenylation-dependent decay
Identifier: 16.4.2
Parent bin: RNA processing > RNA surveillance
Child terms with annotated genes: RNA processing > RNA surveillance > mRNA deadenylation-dependent decay > mRNA deadenylation (9); RNA processing > RNA surveillance > mRNA deadenylation-dependent decay > mRNA decapping complex (6); RNA processing > RNA surveillance > mRNA deadenylation-dependent decay > exoribonuclease (XRN4) (1); RNA processing > RNA surveillance > mRNA deadenylation-dependent decay > XRN4-exoribonuclease cofactor (LARP1) (1); RNA processing > RNA surveillance > mRNA deadenylation-dependent decay > mRNA decay factor (PAT1) (2); RNA processing > RNA surveillance > mRNA deadenylation-dependent decay > mRNA helicase (DHH1/DDX6) (2); RNA processing > RNA surveillance > mRNA deadenylation-dependent decay > exoribonuclease (SOV) (1)
